Glutamate metabolism in Bacillus solani FJAT 18043
Subsystem of EMBL GEMs Bacillus solani FJAT 18043, a genome-scale metabolic model of Bacillus solani FJAT 18043. It holds 5 reactions and 6 genes.
The model file names no subsystems; reactions are grouped by the subsystem or pathway that their identifiers have in BiGG, VMH, KEGG or MetaCyc, so a group may be only a fragment of its pathway.

- ATP + L-Glutamate + Ammonium -> ADP + L-Glutamine + H+ + Phosphate in the cytosol. Glutamine synthetase (EC 6.3.1.2), encoded by WP_053475763.1.
- L-Glutamine + H2O -> L-Glutamate + Ammonium in the cytosol. Glutaminase (EC 6.3.5.5), encoded by WP_053475459.1.
- L-Glutamate + H2O + NAD+ -> 2-Oxoglutarate + H+ + NADH + Ammonium in the cytosol. Glutamate dehydrogenase  NAD (EC 1.4.1.4), encoded by WP_053476834.1.
- L-Glutamate + H2O + NADP+ <-> 2-Oxoglutarate + H+ + NADPH + Ammonium in the cytosol. Glutamate dehydrogenase (NADP) (EC 1.4.1.4), encoded by WP_053479142.1.
- 2-Oxoglutarate + L-Glutamine + H+ + NADPH -> 2 L-Glutamate + NADP+ in the cytosol. Glutamate synthase (NADPH) (EC 1.4.1.13), encoded by WP_056685264.1 and WP_082446626.1.

Genes: WP_053475763.1, WP_053476834.1, WP_053479142.1, WP_053475459.1, WP_056685264.1, WP_082446626.1